A KEGG organism pathway
Organism: Methylococcus sp. EFPC2 (Prokaryotes > Bacteria > other Gammaproteobacteria > Methylococcus)
The steps and any description are KEGG's general ones. This genome's genes are matched to them by orthology.
Only part of this genome's gene assignments is listed here.

[Genes]
  dnaK (JWZ97_02345): molecular chaperone DnaK [K04043]
  groL (JWZ97_07760): chaperonin GroEL [K04077; EC 5.6.1.7]
  groL (JWZ97_10895): chaperonin GroEL [K04077; EC 5.6.1.7]
  htpG (JWZ97_05365): molecular chaperone HtpG [K04079]

Name of this pathway: Integrated stress response (ISR) signaling pathway - Methylococcus sp. EFPC2
KEGG pathway meef04156
Class: Cellular Processes > Cell growth and death
